Pentose phosphate pathway in Bifidobacterium dentium Bd1

Class: Carbohydrate degradation. Proteins placed by automatic annotation (unreviewed entries).

Sub-pathway: D-ribose 5-phosphate from D-ribulose 5-phosphate (non-oxidative stage)
Step 1 of 1: ribose-5-phosphate isomerase (EC 5.3.1.6). Genes: rpi (BDP_0477, D2Q8L5)
  aldehydo-D-ribose 5-phosphate = D-ribulose 5-phosphate [RHEA:14657]

Sub-pathway: D-glyceraldehyde 3-phosphate and beta-D-fructose 6-phosphate from D-ribose 5-phosphate and D-xylulose 5-phosphate (non-oxidative stage)
Step 2 of 3: transaldolase (EC 2.2.1.2). Genes: tal (BDP_1144, D2QAD8)
  D-sedoheptulose 7-phosphate + D-glyceraldehyde 3-phosphate = D-erythrose 4-phosphate + beta-D-fructose 6-phosphate [RHEA:17053]

Sub-pathway: D-ribulose 5-phosphate from D-glucose 6-phosphate (oxidative stage)
Step 1 of 3: glucose-6-phosphate dehydrogenase (NADP(+)) (EC 1.1.1.49); glucose-6-phosphate dehydrogenase [NAD(P)(+)] (EC 1.1.1.363). Genes: zwf (BDP_0850, D2Q9M2)
  D-glucose 6-phosphate + NADP(+) = 6-phospho-D-glucono-1,5-lactone + NADPH + H(+) [RHEA:15841]
Step 2 of 3: 6-phosphogluconolactonase (EC 3.1.1.31). Genes: pgl (BDP_0848, D2Q9M0)
  6-phospho-D-glucono-1,5-lactone + H2O = 6-phospho-D-gluconate + H(+) [RHEA:12556]
Step 3 of 3: phosphogluconate dehydrogenase (NADP(+)-dependent, decarboxylating) (EC 1.1.1.44). Genes: gnt (BDP_0847, D2Q9L9)
  6-phospho-D-gluconate + NADP(+) = D-ribulose 5-phosphate + CO2 + NADPH [RHEA:10116]
